EMBL GEMs Streptomyces catenulae NRRL B 2342: Exchange and demand reactions
Organism: Streptomyces catenulae NRRL B 2342
195 reactions.

Boundary reactions, extracellular space, both ways: (S)-Propane-1,2-diol; D-Glucose; H2O; H+; 2 Hydroxymethyl phenol; 2-Phosphoglycolate; L-Leucine; 4-Hydroxybenzaldehyde; 4-Hydroxybenzoate; L-Alanine; Chloride; Dextrin; Starch; L-Arabinose; L Arabinitol; 4-Aminobutanoate; Acetoacetate; Acetaldehyde; Acetate; Choline; N-Acetylneuraminate; Phosphate; Acetyl-cystine-bimane; Adenosine; Inosine; Ammonium; Adenine; Acetamide; 2-Oxoglutarate; L-Malate; D-Alanyl-D-alanine; L-Asparagine; D-Alanine; L-Glutamine; Glycine; L-Threonine; L-Arginine; Allantoin; AMP; Cys-Gly; N-Acetyl-D-glucosamine(anhydrous)N-Acetylmuramic acid; D Arabinose; Fe3+; Arbutin; L-Lysine; Ornithine; L-Aspartate; Arsenite; Arsenate; Potassium; L-Proline; Beta-Alanine; Cellobiose; Methanol; Bimane; Butanesulfonate; Butanesulfonate; Butyrate (n-C4:0); Benzyl alcohol; Benzoate; Calcium; Choline sulfate; Citrate; Magnesium; Mn2+; Co2+; Zinc; Succinate; Formate; Oxalate; CMP; CO2; L-Carnitine; Cytosine; Cu2+; Cu+; Cyanate; O2; L-Glutamate; Cytidine; Deoxyadenosine; DAMP; Decanoate (n-C10:0); DCMP; Deoxycytidine; Dodecanoate (n-C12:0); DGMP; Deoxyguanosine; Dihydroxyacetone; D-Lactate; D-Serine; DTMP; D-Galacturonate; Octadecenoate (n-C18:1); Tetradecanoate (n-C14:0); Ethanolamine; Ethanesulfonate; Ethanesulfonate; Ethanol; H2; Fe2+; Enterochelin; Fumarate; Glycerophosphoglycerol; D-Galactose; L-Galactonate; D-Galactarate; Galactitol; Reduced glutathione; D-Gluconate; D Gluconate; D-Glucarate; D-Glucuronate; Glycerol 3-phosphate; D-Glyceraldehyde; Glycine betaine; Glycolate; Glycerol; GMP; Guanosine; Guanine; Hydrogen sulfide; 3-hydroxycinnamic acid; Protoheme; Hexanesulfonate; L-Histidine; 4-Hydroxyphenylacetate; 3-(3-hydroxy-phenyl)propionate; Hydroquinone; Hypoxanthine; Taurine; Isocitrate; L-Isoleucine; IMP; Myo-Inositol; Isethionic acid; Isethionate; Lactose; L-Cysteate; L-Lactate; Two linked disacharide pentapeptide murein units (uncrosslinked, middle of chain); Two disacharide linked murein units, pentapeptide crosslinked tetrapeptide (A2pm->D-ala) (middle of chain); Two disacharide linked murein units, pentapeptide corsslinked tripeptide (A2pm->A2pm) (middle of chain); Three linked disacharide pentapeptide murein units (uncrosslinked, middle of chain); Three disacharide linked murein units (pentapeptide crosslinked tetrapeptide (A2pm->D-ala) tetrapeptide corsslinked tetrapeptide (A2pm->D-ala)) (middle of chain); Two disacharide linked murein units, tetrapeptide corsslinked tetrapeptide (A2pm->D-ala) (middle of chain); Three disacharide linked murein units (tetrapeptide crosslinked tetrapeptide (A2pm->D-ala) & tetrapeptide corsslinked tetrapeptide (A2pm->D-ala)) (middle of chain); Two linked disacharide pentapeptide and tetrapeptide murein units (uncrosslinked, middle of chain); Two linked disacharide tetrapeptide murein units (uncrosslinked, middle of chain); Two linked disacharide tetrapeptide and tripeptide murein units (uncrosslinked, middle of chain).

Boundary reactions, extracellular space, both ways: Two linked disacharide pentapeptide and tripeptide murein units (uncrosslinked, middle of chain); Melibiose; L-Methionine; Undecaprenyl-diphospho-N-acetylmuramoyl-(N-acetylglucosamine)-L-ala-D-glu-meso-2,6-diaminopimeloyl-D-ala-D-ala; Undecaprenyl diphosphate; Methanesulfonate; Nitrite; UMP; Nitrate; Nitric oxide; Uridine; Octanoate (n-C8:0); Phenylacetic acid; Phthiocerol dimycocerosate A (Mtb); (R)-Pantothenate; Propionate (n-C3:0); Phosphonate; Putrescine; Pyruvate; Sulfate; Urate; L-Valine; Raffinose; Spermidine; Urea; D-Ribose; Salmochelin-S4; Salicin; D-Sorbitol; Shikimate; Sulfur; Sulfoacetate; Sulfoacetate; D-tartrate; Thiamin; Toluene; Uracil; Xanthine; Xanthosine 5'-phosphate; Xanthosine; D-Xylose.

Boundary reactions, cytosol, leaves the system: 4-Hydroxy-benzyl alcohol; 5'-deoxyribose; Lipoate (protein bound); Siroheme.